Hopanoid biosynthesis in Streptomyces caeruleatus

Class: Secondary metabolite biosynthesis. Proteins placed by automatic annotation (unreviewed entries).

Other members. Genes: AQJ67_02395 (A0A117RS60)
